(R)-pantothenate biosynthesis in Propionicimonas paludicola

Class: Cofactor biosynthesis. Proteins placed by automatic annotation (unreviewed entries).

Sub-pathway: (R)-pantoate from 3-methyl-2-oxobutanoate
Step 1 of 2: 3-methyl-2-oxobutanoate hydroxymethyltransferase (EC 2.1.2.11). Genes: panB (ATK74_2507, A0A2A9CWH5)
  (6R)-5,10-methylene-5,6,7,8-tetrahydrofolate + 3-methyl-2-oxobutanoate + H2O = 2-dehydropantoate + (6S)-5,6,7,8-tetrahydrofolate [RHEA:11824]
Step 2 of 2: 2-dehydropantoate 2-reductase (EC 1.1.1.169). Genes: ATK74_1545 (A0A2A9CTW4), ATK74_2819 (A0A2A9CW41)
  (R)-pantoate + NADP(+) = 2-dehydropantoate + NADPH + H(+) [RHEA:16233]

Sub-pathway: (R)-pantothenate from (R)-pantoate and beta-alanine
Step 1 of 1: pantoate--beta-alanine ligase (AMP-forming) (EC 6.3.2.1). Genes: panC (ATK74_2506, A0A2A9CU68)
  (R)-pantoate + beta-alanine + ATP = (R)-pantothenate + AMP + diphosphate + H(+) [RHEA:10912]
